Riboflavin metabolism in Thermosinus carboxydivorans Nor1
Subsystem of EMBL GEMs Thermosinus carboxydivorans Nor1, a genome-scale metabolic model of Thermosinus carboxydivorans Nor1. It holds 3 reactions and 3 genes.
The model file names no subsystems; reactions are grouped by the subsystem or pathway that their identifiers have in BiGG, VMH, KEGG or MetaCyc, so a group may be only a fragment of its pathway.

reaction | equation | compartment | EC | gene rule | PMID
ACP1_FMN: ACP1 FMN | FMN + H2O → Phosphate + Riboflavin | cytosol | 3.1.3.2 | WP_007290429.1 | -
GTPCII: GTP cyclohydrolase II | GTP + 3 H2O → Formate + 2 H+ + Diphosphate + 2 5 Diamino 6 hydroxy 4 5 phosphoribosylamino pyrimidine | cytosol | - | WP_007288365.1 | -
DHPPDA: Diaminohydroxyphosphoribosylaminopyrimidine deaminase | H+ + H2O + 2 5 Diamino 6 hydroxy 4 5 phosphoribosylamino pyrimidine → 5-Amino-6-(5'-phosphoribosylamino)uracil + Ammonium | cytosol | - | WP_007288367.1 | -

Genes: WP_007290429.1, WP_007288367.1, WP_007288365.1